Pathway: Butanoate metabolism - Stenotrophomonas cyclobalanopsidis
KEGG pathway scyc00650
Organism: Stenotrophomonas cyclobalanopsidis (Prokaryotes > Bacteria > other Gammaproteobacteria > Stenotrophomonas)
Genes are placed on KEGG's reference pathway by orthology. The organism may not use every step.
Only part of this genome's gene assignments is listed here.
Class: Metabolism > Carbohydrate metabolism

Reactions
* Acetyl-CoA <=> Acetoacetyl-CoA. 2 Acetyl-CoA <=> CoA + Acetoacetyl-CoA (R00238, EC 2.3.1.9). Catalysed by acetyl-CoA C-acetyltransferase: AB1723_16085.
* Acetoacetate <=> (R)-3-Hydroxybutanoate. (R)-3-Hydroxybutanoate + NAD+ <=> Acetoacetate + NADH + H+ (R01361, EC 1.1.1.30). Catalysed by 3-hydroxybutyrate dehydrogenase: AB1723_04450.
* Succinate semialdehyde => Succinate. Succinate semialdehyde + NAD+ + H2O <=> Succinate + NADH + H+ (R00713, EC 1.2.1.16). Catalysed by succinate-semialdehyde dehydrogenase / glutarate-semialdehyde dehydrogenase: AB1723_17555.
* Succinate semialdehyde => Succinate. Succinate semialdehyde + NADP+ + H2O <=> Succinate + NADPH + H+ (R00714, EC 1.2.1.16, 1.2.1.79). Catalysed by succinate-semialdehyde dehydrogenase / glutarate-semialdehyde dehydrogenase: AB1723_17555.
* Acetoacetate <=> Acetoacetyl-CoA. Succinyl-CoA + Acetoacetate <=> Succinate + Acetoacetyl-CoA (R00410, EC 2.8.3.5). Catalysed by 3-oxoacid CoA-transferase subunit A: AB1723_18120.
* Succinate <=> Fumarate. Quinone + Succinate <=> Hydroquinone + Fumarate (R02164, EC 1.3.5.1). Catalysed by succinate dehydrogenase flavoprotein subunit: sdhA (AB1723_03760); succinate dehydrogenase cytochrome b subunit: sdhC (AB1723_03750); succinate dehydrogenase membrane anchor subunit: sdhD (AB1723_03755).
* Crotonoyl-CoA => Butanoyl-CoA. Butanoyl-CoA + NAD+ <=> Crotonoyl-CoA + NADH + H+ (R01171, EC 1.3.1.44). Catalysed by enoyl-[acyl-carrier protein] reductase / trans-2-enoyl-CoA reductase (NAD+): fabV (AB1723_04140).
* Crotonoyl-CoA <=> (S)-3-Hydroxybutanoyl-CoA. (S)-3-Hydroxybutanoyl-CoA <=> Crotonoyl-CoA + H2O (R03026, EC 4.2.1.150). Catalysed by short-chain-enoyl-CoA hydratase: AB1723_02740.
* (R)-3-Hydroxybutanoyl-CoA <=> Poly-beta-hydroxybutyrate. n (R)-3-Hydroxybutanoyl-CoA <=> Poly-beta-hydroxybutyrate + n CoA (R04254, EC 2.3.1.304). Catalysed by poly[(R)-3-hydroxyalkanoate] polymerase subunit PhaE: phaE (AB1723_07130).
* Poly-beta-hydroxybutyrate <=> (R)-3-((R)-3-Hydroxybutanoyloxy)butanoate. Poly-beta-hydroxybutyrate + H2O <=> Poly[(R)-3-hydroxybutanoate]x + (R)-3-((R)-3-Hydroxybutanoyloxy)butanoate (R05118, EC 3.1.1.75). Catalysed by poly(3-hydroxybutyrate) depolymerase: phaZ (AB1723_02385).
